MapMan bin: Cell cycle organisation > DNA replication > telomere replication > telomere integrity maintenance complex > component TEN1
Species: Pisum sativum
Database: MapMan bin assignment (PLAZA 5.0)
Identifier: 13.2.5.2.2
Parent bin: Cell cycle organisation > DNA replication > telomere replication > telomere integrity maintenance complex

Genes assigned to this bin (1):
- Psat0s3672g0040
